Cellular respiration > oxidative phosphorylation > cytochrome c reductase complex > component QCR6
Eucalyptus grandis, MapMan bin assignment (PLAZA 5.0)

Identifier: 2.4.3.5
Parent bin: Cellular respiration > oxidative phosphorylation > cytochrome c reductase complex

Genes assigned to this bin (1):
- LOC104419940 (cytochrome b-c1 complex subunit 6)
